A KEGG organism pathway
Organism: Phodopus roborovskii (desert hamster) (Eukaryotes > Animals > Mammals > Rodents)
Genes are placed on KEGG's reference pathway by orthology. The organism may not use every step.

## Genes
* Dhfr (127221061): dihydrofolate reductase [K00287; EC 1.5.1.3]
* Mthfd1 (127230708): C-1-tetrahydrofolate synthase, cytoplasmic [K00288; EC 1.5.1.5, 3.5.4.9, 6.3.4.3]
* Bhmt (127221074): betaine--homocysteine S-methyltransferase 1 [K00544; EC 2.1.1.5]
* Bhmt2 (127221011): S-methylmethionine--homocysteine S-methyltransferase BHMT2 [K00547; EC 2.1.1.10]
* Mtr (127229777): methionine synthase [K00548; EC 2.1.1.13]
* Tyms (127226795): thymidylate synthase isoform X1 [K00560; EC 2.1.1.45]
* Shmt2 (127215661): serine hydroxymethyltransferase, mitochondrial [K00600; EC 2.1.2.1]
* Shmt1 (127219185): serine hydroxymethyltransferase, cytosolic [K00600; EC 2.1.2.1]
* Fpgs (127222778): folylpolyglutamate synthase, mitochondrial [K01930; EC 6.3.2.17]
* Mthfs (127238798): 5-formyltetrahydrofolate cyclo-ligase isoform X1 [K01934; EC 6.3.3.2]
* 127213150: solute carrier organic anion transporter family, member 1B [K05043]
* Abcc1 (127238224): multidrug resistance-associated protein 1 isoform X1 [K05665; EC 7.6.2.3]
* Abcc2 (127233534): ATP-binding cassette, subfamily C (CFTR/MRP), member 2 [K05666]
* Abcc3 (127233549): ATP-binding cassette, subfamily C (CFTR/MRP), member 3 [K05667]
* Abcc5 (127226963): ATP-binding cassette, subfamily C (CFTR/MRP), member 5 [K05668]
* Abcc4 (127230106): ATP-binding cassette, subfamily C (CFTR/MRP), member 4 [K05673]
* 127235583: ATP-binding cassette, subfamily G (WHITE), member 2 [K05681]
* Slc22a6 (127228800): MFS transporter, OCT family, solute carrier family 22 (organic anion transporter), member 6 [K08203]
* Slc22a8 (127228799): MFS transporter, OCT family, solute carrier family 22 (organic anion transporter), member 8 [K08205]
* 127227996: folate receptor alpha [K13649]
* Slco2b1 (127227955): solute carrier organic anion transporter family, member 2B [K14352]
* 127227228: glutamate carboxypeptidase 2 [K14592; EC 3.4.17.21]
* Slc19a1 (127224133): solute carrier family 19 (folate transporter), member 1 [K14609]
* Slc46a1 (127218840): MFS transporter, PCFT/HCP family, solute carrier family 46 (folate transporter), member 1 [K14613]
* Mthfr (127213260): methylenetetrahydrofolate reductase (NADPH) isoform X1 [K25004; EC 1.5.1.53]

This pathway is Folate transport and metabolism - Phodopus roborovskii (desert hamster).
KEGG pathway prob04981
Class: Organismal Systems > Digestive system
